Pentose phosphate pathway in Fusarium denticulatum

Class: Carbohydrate degradation. Proteins placed by automatic annotation (unreviewed entries).

Sub-pathway: D-ribose 5-phosphate from D-ribulose 5-phosphate (non-oxidative stage)
Step 1 of 1: ribose-5-phosphate isomerase (EC 5.3.1.6). Genes: FDENT_3551 (A0A8H5XCN4)
  aldehydo-D-ribose 5-phosphate = D-ribulose 5-phosphate [RHEA:14657]

Sub-pathway: D-glyceraldehyde 3-phosphate and beta-D-fructose 6-phosphate from D-ribose 5-phosphate and D-xylulose 5-phosphate (non-oxidative stage)
Step 2 of 3: transaldolase (EC 2.2.1.2). Genes: FDENT_6044 (A0A8H5X3G2), FDENT_1156 (A0A8H6CWC1)
  D-sedoheptulose 7-phosphate + D-glyceraldehyde 3-phosphate = D-erythrose 4-phosphate + beta-D-fructose 6-phosphate [RHEA:17053]

Sub-pathway: D-ribulose 5-phosphate from D-glucose 6-phosphate (oxidative stage)
Step 1 of 3: glucose-6-phosphate dehydrogenase (NADP(+)) (EC 1.1.1.49); glucose-6-phosphate dehydrogenase [NAD(P)(+)] (EC 1.1.1.363). Genes: FDENT_3044 (A0A8H5XEK2)
  D-glucose 6-phosphate + NADP(+) = 6-phospho-D-glucono-1,5-lactone + NADPH + H(+) [RHEA:15841]
Step 2 of 3: 6-phosphogluconolactonase (EC 3.1.1.31). Genes: FDENT_14090 (A0A8H5WDD4)
  6-phospho-D-glucono-1,5-lactone + H2O = 6-phospho-D-gluconate + H(+) [RHEA:12556]
Step 3 of 3: phosphogluconate dehydrogenase (NADP(+)-dependent, decarboxylating) (EC 1.1.1.44). Genes: FDENT_4581 (A0A8H5UGC7), FDENT_3948 (A0A8H5ULU1), FDENT_12111 (A0A8H5WRL5)
  6-phospho-D-gluconate + NADP(+) = D-ribulose 5-phosphate + CO2 + NADPH [RHEA:10116]

Sub-pathway: D-xylulose 5-phosphate from D-ribulose 5-phosphate (non-oxidative stage)
Step 1 of 1: ribulose-phosphate 3-epimerase (EC 5.1.3.1). Genes: FDENT_9587 (A0A8H5TUT9)
  D-ribulose 5-phosphate = D-xylulose 5-phosphate [RHEA:13677]
